One subsystem of Path2Models BMID000000142580, a genome-scale metabolic model of Thermus sp. CCB_US3_UF1: 25 reactions and 27 genes.
The model assigns no subsystems; reactions are grouped by the KEGG pathway of their KEGG reaction, so a group may be only a fragment of its pathway. Arrows are two-way because the pipeline did not curate directions.

1. 10-Formyltetrahydrofolate:L-methionyl-tRNA N-formyltransferase, EC 2.1.2.9
   (6S)-5,6,7,8-tetrahydrofolate + N-formylmethionyl-tRNA(fMet) <=> 10-formyltetrahydrofolate(2-) + Met-tRNA(Met)  (intracellular)
   Genes: TCCBUS3UF1_21850
   KEGG R03940

2. L-Methionine:tRNAMet ligase (AMP-forming), EC 6.1.1.10
   H(+) + diphosphate(3-) + AMP + Met-tRNA(Met) <=> ATP + L-methionine zwitterion + tRNA(Met)  (intracellular)
   Genes: TCCBUS3UF1_15850
   KEGG R03659

3. L-Cysteine:tRNA(Cys) ligase (AMP-forming), EC 6.1.1.16
   H(+) + ATP + L-cysteine zwitterion + tRNA(Cys) <=> diphosphate(3-) + AMP + L-cysteinyl-tRNA(Cys)  (intracellular)
   Genes: TCCBUS3UF1_11740
   KEGG R03650

4. L-glutamate:tRNA(Glu) ligase (AMP-forming), EC 6.1.1.17, 6.1.1.24
   ATP + L-glutamate + tRNA(Glu) <=> diphosphate(3-) + AMP + L-glutamyl-tRNA(Glu)  (intracellular)
   Genes: TCCBUS3UF1_16970
   KEGG R05578

5. Glu-tRNA(Gln):L-glutamine amido-ligase(ADP-forming), EC 6.3.5.7
   H2O + ATP + L-glutamine zwitterion + L-glutamyl-tRNA(Glu) <=> 2 H(+) + ADP + L-glutamate + Gln-tRNA(Gln) + phosphate  (intracellular)
   Genes: TCCBUS3UF1_10570 or TCCBUS3UF1_11620 or TCCBUS3UF1_21360 or TCCBUS3UF1_2800
   KEGG R03905

6. L-Glutamine:tRNA(Gln) ligase (AMP-forming), EC 6.1.1.18
   H(+) + diphosphate(3-) + AMP + Gln-tRNA(Gln) <=> ATP + L-glutamine zwitterion + tRNA(Gln)  (intracellular)
   Genes: TCCBUS3UF1_9170
   KEGG R03652

7. Asp-tRNA(Asn):L-glutamine amido-ligase (ADP-forming), EC 6.3.5.6
   H2O + ATP + L-glutamine zwitterion + L-aspartyl-tRNA(Asn) <=> 2 H(+) + ADP + L-glutamate + Asn-tRNA(Asn) + phosphate  (intracellular)
   Genes: TCCBUS3UF1_10570 or TCCBUS3UF1_11620 or TCCBUS3UF1_21360 or TCCBUS3UF1_2800
   KEGG R04212

8. L-Asparagine:tRNA(Asn) ligase (AMP-forming), EC 6.1.1.22
   H(+) + diphosphate(3-) + AMP + Asn-tRNA(Asn) <=> L-asparagine zwitterion + ATP + tRNA(Asn)  (intracellular)
   Genes: TCCBUS3UF1_15160
   KEGG R03648

9. L-Aspartate:tRNAAsp ligase (AMP-forming), EC 6.1.1.-, 6.1.1.23
   ATP + L-aspartate(1-) + tRNA(Asn) <=> diphosphate(3-) + AMP + L-aspartyl-tRNA(Asn)  (intracellular)
   Genes: TCCBUS3UF1_16670
   KEGG R03647

10. L-Aspartate:tRNA(Asp) ligase (AMP-forming), EC 6.1.1.12, 6.1.1.23
   ATP + L-aspartate(1-) + tRNA(Asp) <=> diphosphate(3-) + AMP + L-aspartyl-tRNA(Asn)  (intracellular)
   Genes: TCCBUS3UF1_15130 or TCCBUS3UF1_16670
   KEGG R05577

11. L-Isoleucine:tRNA(Ile) ligase (AMP-forming), EC 6.1.1.5
   H(+) + diphosphate(3-) + AMP + L-isoleucyl-tRNA(Ile) <=> L-isoleucine zwitterion + ATP + tRNA(Ile)  (intracellular)
   Genes: TCCBUS3UF1_15280
   KEGG R03656

12. L-Histidine:tRNA(His) ligase (AMP-forming), EC 6.1.1.21
   H(+) + diphosphate(3-) + AMP + L-histidyl-tRNA(His) <=> L-histidine zwitterion + ATP + tRNA(His)  (intracellular)
   Genes: TCCBUS3UF1_15120
   KEGG R03655

13. L-Phenylalanine:tRNA(Ala) ligase (AMP-forming), EC 6.1.1.20
   H(+) + diphosphate(3-) + AMP + L-phenylalanyl-tRNA(Phe) <=> ATP + tRNA(Phe) + L-phenylalanine  (intracellular)
   Genes: TCCBUS3UF1_22470 or TCCBUS3UF1_22480
   KEGG R03660

14. L-Arginine:tRNA(Arg) ligase (AMP-forming), EC 6.1.1.19
   2 H(+) + diphosphate(3-) + AMP + Arg-tRNA(Arg) <=> ATP + L-argininium(1+) + tRNA(Arg)  (intracellular)
   Genes: TCCBUS3UF1_16510
   KEGG R03646

15. glycine:tRNA(Gly) ligase (AMP-forming), EC 6.1.1.14
   H(+) + diphosphate(3-) + AMP + glycyl-tRNA(Gly) <=> glycine + ATP + tRNA(Gly)  (intracellular)
   Genes: TCCBUS3UF1_9120
   KEGG R03654

16. L-Serine:tRNA(Ser) ligase (AMP-forming), EC 6.1.1.11
   H(+) + diphosphate(3-) + AMP + L-seryl-tRNA(Ser) <=> ATP + L-serine + tRNA(Ser)  (intracellular)
   Genes: TCCBUS3UF1_11610
   KEGG R03662

17. L-serine:tRNASec ligase (AMP-forming), EC 6.1.1.11
   H(+) + ATP + L-serine + tRNA(Sec) <=> diphosphate(3-) + AMP + L-seryl-tRNA(Sec)  (intracellular)
   Genes: TCCBUS3UF1_11610
   KEGG R08218

18. L-Valine:tRNAVal ligase (AMP-forming), EC 6.1.1.9
   H(+) + diphosphate(3-) + AMP + L-valyl-tRNA(Val) <=> L-valine zwitterion + ATP + tRNA(Val)  (intracellular)
   Genes: TCCBUS3UF1_9800
   KEGG R03665

19. L-Alanine:tRNA(Ala) ligase (AMP-forming), EC 6.1.1.7
   H(+) + diphosphate(3-) + AMP + Ala-tRNA(Ala) <=> ATP + L-alanine zwitterion + tRNA(Ala)  (intracellular)
   Genes: TCCBUS3UF1_19330
   KEGG R03038

20. L-Lysine:tRNALys ligase (AMP-forming), EC 6.1.1.6
   H(+) + ATP + L-lysinium(1+) + MNXM95609 <=> diphosphate(3-) + AMP + L-lysyl-tRNA(Lys)  (intracellular)
   Genes: TCCBUS3UF1_14420
   KEGG R03658

21. L-Leucine:tRNA(Leu) ligase (AMP-forming), EC 6.1.1.4
   H(+) + diphosphate(3-) + AMP + Leu-tRNA(Leu) <=> L-leucine zwitterion + ATP + tRNA(Leu)  (intracellular)
   Genes: TCCBUS3UF1_22230
   KEGG R03657

22. L-Threonine:tRNA(Thr) ligase (AMP-forming), EC 6.1.1.3
   H(+) + diphosphate(3-) + AMP + L-threonyl-tRNA(Thr) <=> L-threonine zwitterion + ATP + tRNA(Thr)  (intracellular)
   Genes: TCCBUS3UF1_3350
   KEGG R03663

23. L-Tryptophan -tRNA(Trp) ligase (AMP-forming), EC 6.1.1.2
   H(+) + diphosphate(3-) + AMP + L-tryptophyl-tRNA(Trp) <=> ATP + tRNA(Trp) + L-tryptophan zwitterion  (intracellular)
   Genes: TCCBUS3UF1_8580
   KEGG R03664

24. L-Tyrosine:tRNA(Tyr) ligase (AMP-forming), EC 6.1.1.1
   H(+) + diphosphate(3-) + AMP + L-tyrosyl-tRNA(Tyr) <=> ATP + L-tyrosine zwitterion + tRNA(Tyr)  (intracellular)
   Genes: TCCBUS3UF1_6150
   KEGG R02918

25. L-proline:tRNA(Pro) ligase (AMP-forming), EC 6.1.1.15
   H(+) + diphosphate(3-) + AMP + L-prolyl-tRNA(Pro) <=> L-proline + ATP + tRNA(Pro)  (intracellular)
   Genes: TCCBUS3UF1_18010
   KEGG R03661

Subsystem: Aminoacyl-tRNA biosynthesis